2-deoxy-D-ribose 1-phosphate degradation in Rufibacter hautae

Class: Carbohydrate degradation. Proteins placed by automatic annotation (unreviewed entries).

Sub-pathway: D-glyceraldehyde 3-phosphate and acetaldehyde from 2-deoxy-alpha-D-ribose 1-phosphate
Step 2 of 2: deoxyribose-phosphate aldolase (EC 4.1.2.4). Genes: deoC (FOA19_17910, A0A5B6TDW6)
  2-deoxy-D-ribose 5-phosphate = D-glyceraldehyde 3-phosphate + acetaldehyde [RHEA:12821]
